# Protein homeostasis > proteolysis > metallopeptidase activities > FtsH endopeptidase activities > FtsH plastidial protease complexes > component FtsH1/2/5/6/8

Organism: Ananas comosus
Source: MapMan bin assignment (PLAZA 5.0)

Genes assigned to this bin (3):
- LOC109711611 (ATP-dependent zinc metalloprotease FTSH 6, chloroplastic)
- LOC109727320 (ATP-dependent zinc metalloprotease FTSH 2, chloroplastic)
- LOC109727377 (ATP-dependent zinc metalloprotease FTSH 1, chloroplastic)

Identifier: 19.4.5.8.2.1
Parent bin: Protein homeostasis > proteolysis > metallopeptidase activities > FtsH endopeptidase activities > FtsH plastidial protease complexes
